Organism: Spirodela polyrhiza. PlantSEED functional roles with their genes and reactions; genes were assigned by protein similarity to curated Arabidopsis enzymes.

Long-chain-fatty-acid--CoA ligase (EC 6.2.1.3)
  genes: Spipo18G0011700, Spipo26G0016500, Spipo7G0043300, Spipo13G0009500, Spipo2G0116100, Spipo3G0077600, Spipo22G0000300
  ATP + CoA + octanoate <=> PPi + AMP + Octanoyl-CoA
  ATP + CoA + Decanoate <=> PPi + AMP + Decanoyl-CoA
  ATP + CoA + Linoleate <=> PPi + AMP + Linoleoyl-CoA
  ATP + CoA + Palmitate <=> PPi + AMP + Palmitoyl-CoA
  ATP + CoA + Myristic acid <=> PPi + AMP + Myristoyl-CoA
  ATP + CoA + ocdca <=> PPi + AMP + strcoa
  ATP + CoA + Oleate <=> PPi + AMP + cis-octadec-9-enoyl-coa
  ATP + CoA + Nervonic acid <=> PPi + AMP + Nervonoyl-CoA
  ATP + CoA + Docosanoate <=> PPi + AMP + Behenoyl-CoA
Omega-6 fatty acid desaturase (EC 1.14.19.-)
  genes: Spipo12G0044500, Spipo0G0076400
  O2 + Donor-H2 + Oleoyl-groups <=> 2 H2O + Acceptor + Linoleoyl-groups
  1-(9Z-octadecenoyl)-2-(7Z,10Z-hexadecadienoyl)-3-O-beta-D-galactosyl-sn-glycerol <=> 2 H+ + 1-(9Z,12Z-octadecadienoyl)-2-(7Z,10Z-hexadecadienoyl)-3-O-beta-D-galactosyl-sn-glycerol
  1-(9Z,12Z,15Z-octadecatrienoyl)-2-(7Z-hexadecenoyl)-3-O-beta-D-galactosyl-sn-glycerol <=> 2 H+ + 1-(9Z,12Z,15Z-octadecatrienoyl)-2-(7Z,10Z-hexadecadienoyl)-3-O-beta-D-galactosyl-sn-glycerol
  1-(9Z-octadecenoyl)-2-(7Z,10Z,13Z-hexadecatrienoyl)-3-O-beta-D-galactosyl-sn-glycerol <=> 2 H+ + 1-(9Z,12Z-octadecadienoyl)-2-(7Z,10Z,13Z-hexadecatrienoyl)-3-O-beta-D-galactosyl-sn-glycerol
  1-18:1-2-16:0-digalactosyldiacylglycerol <=> 2 H+ + 1-18:2-2-16:0-digalactosyldiacylglycerol
  1-(9Z-octadecenoyl)-2-(7Z-hexadecenoyl)-3-O-beta-D-galactosyl-sn-glycerol, <=> 2 H+ + 1-(9Z,12Z-octadecadienoyl)-2-(7Z-hexadecenoyl)-3-O-beta-D-galactosyl-sn-glycerol
  1-(9Z-octadecenoyl)-2-(7Z-hexadecenoyl)-3-O-beta-D-galactosyl-sn-glycerol, <=> 2 H+ + 1-(9Z-octadecenoyl)-2-(7Z,10Z-hexadecadienoyl)-3-O-beta-D-galactosyl-sn-glycerol
  1-(9Z-octadecenoyl)-2-(3E-hexadecenoyl)-sn-glycero-3-phospho-(1'-sn-glycerol) <=> 2 H+ + 1-(9Z,12Z-octadecadienoyl)-2-(3E-hexadecenoyl)-sn-glycero-3-phospho-(1'-sn-glycerol)
  1-(9Z,12Z-octadecadienoyl)-2-(7Z-hexadecenoyl)-3-O-beta-D-galactosyl-sn-glycerol <=> 2 H+ + 1-(9Z,12Z-octadecadienoyl)-2-(7Z,10Z-hexadecadienoyl)-3-O-beta-D-galactosyl-sn-glycerol
  1-(9Z-octadecenoyl)-2-hexadecanoyl-3-O-beta-D-galactosyl-sn-glycerol <=> 2 H+ + 1-(9Z,12Z-octadecadienoyl)-2-hexadecanoyl-3-O-beta-D-galactosyl-sn-glycerol
  1-18:1-2-16:0-phosphatidylglycerol <=> 2 H+ + 1-(9Z,12Z-octadecadienoyl)-2-hexadecanoyl-sn-glycero-3-phospho-(1'-sn-glycerol)

PlantSEED subsystem: Polyunsaturated fatty acids biosynthesis.
Class: Fatty acids
MetaCyc pathways covered: linoleate biosynthesis I (plants)